Organism: Sitta europaea. Proteins placed by automatic annotation (unreviewed entries).

Member: trimethyllysine dioxygenase (EC 1.14.11.8). Genes: Tmlhe (SITEUR_R07158, A0A7L1VNR5)
  N(6),N(6),N(6)-trimethyl-L-lysine + 2-oxoglutarate + O2 = (3S)-3-hydroxy-N(6),N(6),N(6)-trimethyl-L-lysine + succinate + CO2 [RHEA:14181]

Pathway: carnitine biosynthesis (amine and polyamine biosynthesis) in Sitta europaea.
